Sulfur metabolism - Stieleria maiorica
KEGG pathway smam00920
Organism: Stieleria maiorica (Prokaryotes > Bacteria > Planctomycetota > Stieleria)
Projected from a reference pathway through KEGG orthologs, so not all of it need apply to this organism.
Class: Metabolism > Energy metabolism

Sulfur is an essential element for life and the metabolism of organic sulfur compounds plays an important role in the global sulfur cycle. Sulfur occurs in various oxidation states ranging from +6 in sulfate to -2 in sulfide (H2S). Sulfate reduction can occur in both an energy consuming assimilatory pathway and an energy producing dissimilatory pathway. The assimilatory pathway, which is found in a wide range of organisms, produces reduced sulfur compounds for the biosynthesis of S-containing amino acids and does not lead to direct excretion of sulfide. In the dissimilatory pathway, which is restricted to obligatory anaerobic bacterial and archaeal lineages, sulfate (or sulfur) is the terminal electron acceptor of the respiratory chain producing large quantities of inorganic sulfide. Both pathways start from the activation of sulfate by reaction with ATP to form adenylyl sulfate (APS). In the assimilatory pathway APS is converted to 3'-phosphoadenylyl sulfate (PAPS) and then reduced to sulfite, and sulfite is further reduced to sulfide by the assimilatory sulfite reductase. In the dissimilatory pathway APS is directly reduced to sulfite, and sulfite is further reduced to sulfide by the dissimilatory sulfite reductase. The capacity for oxidation of sulfur is quite widespread among bacteria and archaea, comprising phototrophs and chemolithoautotrophs. The SOX (sulfur-oxidation) system is a well-known sulfur oxidation pathway and is found in both photosynthetic and non-photosynthetic sulfur-oxidizing bacteria. Green sulfur bacteria and purple sulfur bacteria carry out anoxygenic photosynthesis with reduced sulfur compounds such as sulfide and elemental sulfur, as well as thiosulfate (in some species with the SOX system), as the electron donor for photoautotrophic growth. In some chemolithoautotrophic sulfur oxidizers (such as Thiobacillus denitrificans), it has been suggested that dissimilatory sulfur reduction enzymes operate in the reverse direction, forming a sulfur oxidation pathway from sulfite to APS and then to sulfate.

Assimilatory sulfate reduction, sulfate => H2S (module M00176, complete in this genome):
Step 1: Sulfate <=> Adenylyl sulfate. ATP + Sulfate <=> Diphosphate + Adenylyl sulfate (R00529, EC 2.7.7.4). Catalysed by bifunctional enzyme CysN/CysC: cysNC (Mal15_26250); sulfate adenylyltransferase subunit 2: cysD (Mal15_26260).
Step 2: Adenylyl sulfate => 3'-Phosphoadenylyl sulfate. ATP + Adenylyl sulfate <=> ADP + 3'-Phosphoadenylyl sulfate (R00509, EC 2.7.1.25). Catalysed by adenylylsulfate kinase: cysC (Mal15_60950); bifunctional enzyme CysN/CysC: cysNC.
Step 3: 3'-Phosphoadenylyl sulfate => Sulfite. Thioredoxin + 3'-Phosphoadenylyl sulfate <=> Thioredoxin disulfide + Sulfite + Adenosine 3',5'-bisphosphate (R02021, EC 1.8.4.8). Catalysed by phosphoadenosine phosphosulfate reductase: cysH (Mal15_27570).
Step 4: Sulfite <=> Hydrogen sulfide. Hydrogen sulfide + 3 NADP+ + 3 H2O <=> Sulfite + 3 NADPH + 3 H+ (R00858, EC 1.8.1.2). Catalysed by sulfite reductase (NADPH) flavoprotein alpha-component: cysJ (Mal15_15640). Alternatively: Hydrogen sulfide + 6 Oxidized ferredoxin + 3 H2O <=> Sulfite + 6 Reduced ferredoxin + 6 H+ (R00859, EC 1.8.7.1). Catalysed by sulfite reductase (ferredoxin): cysI (Mal15_14640), sir_2 (Mal15_54000).

Cysteine biosynthesis, serine => cysteine (module M00021, complete in this genome):
Step 1: L-Serine => O-Acetyl-L-serine. L-Serine + Acetyl-CoA <=> O-Acetyl-L-serine + CoA (R00586, EC 2.3.1.30). Catalysed by serine O-acetyltransferase: cysE (Mal15_49890).
Step 2: O-Acetyl-L-serine + Hydrogen sulfide => L-Cysteine. O-Acetyl-L-serine + Hydrogen sulfide <=> L-Cysteine + Acetate (R00897, EC 2.5.1.47). Catalysed by cysteine synthase: cysK1 (Mal15_26360).

Further reactions:
* 3'-Phosphoadenylyl sulfate => Adenylyl sulfate. 3'-Phosphoadenylyl sulfate + H2O <=> Adenylyl sulfate + Orthophosphate (R00508, EC 3.1.3.7). Catalysed by bifunctional oligoribonuclease and PAP phosphatase NrnA: Mal15_07490.
* O-Succinyl-L-homoserine + Hydrogen sulfide => Succinate + L-Homocysteine. O-Succinyl-L-homoserine + Hydrogen sulfide <=> L-Homocysteine + Succinate (R01288, EC 2.5.1.48). Catalysed by cystathionine gamma-synthase: metC_1 (Mal15_01800), metC_2 (Mal15_01810).
* L-Homoserine => O-Succinyl-L-homoserine. Succinyl-CoA + L-Homoserine <=> CoA + O-Succinyl-L-homoserine (R01777, EC 2.3.1.46). Catalysed by homoserine O-acetyltransferase/O-succinyltransferase: metX (Mal15_50140).

Modules complete in this genome:
* Cysteine biosynthesis, serine => cysteine (M00021)
* Assimilatory sulfate reduction, sulfate => H2S (M00176)
